L-proline biosynthesis in Acinetobacter apis

Class: Amino-acid biosynthesis. Proteins placed by automatic annotation (unreviewed entries).

Sub-pathway: L-glutamate 5-semialdehyde from L-glutamate
Step 1 of 2: glutamate 5-kinase (EC 2.7.2.11). Genes: proB (SAMN05444584_0608, A0A217EDV7)
  L-glutamate + ATP = L-glutamyl 5-phosphate + ADP [RHEA:14877]
Step 2 of 2: glutamate-5-semialdehyde dehydrogenase (EC 1.2.1.41). Genes: proA (SAMN05444584_1253, A0A217EGJ3)
  L-glutamate 5-semialdehyde + phosphate + NADP(+) = L-glutamyl 5-phosphate + NADPH + H(+) [RHEA:19541]

Sub-pathway: L-proline from L-glutamate 5-semialdehyde
Step 1 of 1: pyrroline-5-carboxylate reductase (EC 1.5.1.2). Genes: proC (SAMN05444584_0650, A0A217EDX3), proC (SAMN05444584_1157, A0A217EG76)
  L-proline + NAD(+) = (S)-1-pyrroline-5-carboxylate + NADH + 2 H(+) [RHEA:14105]
  L-proline + NADP(+) = (S)-1-pyrroline-5-carboxylate + NADPH + 2 H(+) [RHEA:14109]
